One subsystem of EMBL GEMs Streptomyces sparsogenes ATCC 25498, a genome-scale metabolic model of Streptomyces sparsogenes ATCC 25498: 14 reactions and 27 genes.
The model file names no subsystems; reactions are grouped by the subsystem or pathway that their identifiers have in BiGG, VMH, KEGG or MetaCyc, so a group may be only a fragment of its pathway.

1. Aspartate kinase, EC 2.7.2.4
   L-Aspartate + ATP <=> 4-Phospho-L-aspartate + ADP  (cytosol)
   Genes: WP_065961578.1

2. Aspartate-semialdehyde dehydrogenase, EC 1.2.1.11
   L-Aspartate 4-semialdehyde + NADP+ + Phosphate <=> 4-Phospho-L-aspartate + H+ + NADPH  (cytosol)
   Genes: WP_065959491.1 or WP_065961576.1

3. L-allo-threonine dehydrogenase, EC 1.1.1.381
   L-Allo-threonine + NADP+ <=> L-2-Amino-3-oxobutanoate + H+ + NADPH  (cytosol)
   Genes: WP_065962758.1 or WP_079150914.1

4. Homoserine dehydrogenase (NADPH), EC 1.1.1.3
   L-Homoserine + NADP+ <=> L-Aspartate 4-semialdehyde + H+ + NADPH  (cytosol)
   Genes: WP_065960914.1 or WP_065964597.1 or WP_065967898.1

5. Dihydrodipicolinate synthase
   L-Aspartate 4-semialdehyde + Pyruvate => 2,3-Dihydrodipicolinate + H+ + 2 H2O  (cytosol)
   Genes: WP_065965299.1 or WP_065965893.1 or WP_065967291.1

6. Dihydrodipicolinate reductase (NADPH), EC 1.3.1.26
   2,3-Dihydrodipicolinate + H+ + NADPH => NADP+ + 2,3,4,5-Tetrahydrodipicolinate  (cytosol)
   Genes: WP_065965294.1

7. Tetrahydrodipicolinate succinylase, EC 2.3.1.117
   H2O + Succinyl-CoA + 2,3,4,5-Tetrahydrodipicolinate => CoA + N-Succinyl-2-L-amino-6-oxoheptanedioate  (cytosol)
   Genes: WP_065958389.1

8. Succinyldiaminopimelate transaminase, EC 2.6.1.17
   2-Oxoglutarate + N-Succinyl-LL-2,6-diaminoheptanedioate <=> L-Glutamate + N-Succinyl-2-L-amino-6-oxoheptanedioate  (cytosol)
   Genes: WP_065962517.1 or WP_065964106.1

9. Homoserine kinase, EC 2.7.1.39
   ATP + L-Homoserine => ADP + H+ + O-Phospho-L-homoserine  (cytosol)
   Genes: WP_065964599.1

10. Threonine synthase, EC 4.2.3.1
   H2O + O-Phospho-L-homoserine => Phosphate + L-Threonine  (cytosol)
   Genes: WP_065961015.1 or WP_065964775.1 or WP_079150915.1

11. Succinyl-diaminopimelate desuccinylase, EC 3.5.1.18
   H2O + N-Succinyl-LL-2,6-diaminoheptanedioate => LL-2,6-Diaminoheptanedioate + Succinate  (cytosol)
   Genes: WP_065964110.1 or WP_065967596.1

12. Diaminopimelate epimerase, EC 5.1.1.7
   LL-2,6-Diaminoheptanedioate <=> Meso-2,6-Diaminoheptanedioate  (cytosol)
   Genes: WP_065965340.1

13. Diaminopimelate decarboxylase, EC 4.1.1.20
   Meso-2,6-Diaminoheptanedioate + H+ => CO2 + L-Lysine  (cytosol)
   Genes: WP_065958056.1 or WP_065964595.1 or WP_065965520.1 or WP_065968494.1

14. Lysine decarboxylase, EC 4.1.1.18
   H+ + L-Lysine => 1,5-Diaminopentane + CO2  (cytosol)
   Genes: WP_065965780.1

Genes: WP_065959491.1, WP_065961576.1, WP_065961578.1, WP_065962758.1, WP_079150914.1, WP_065958056.1, WP_065964595.1, WP_065965520.1, WP_065968494.1, WP_065965340.1, WP_065965294.1, WP_065965299.1, WP_065965893.1, WP_065967291.1, WP_065960914.1, WP_065964597.1, WP_065967898.1, WP_065964599.1, WP_065965780.1, WP_065964110.1, WP_065967596.1, WP_065962517.1, WP_065964106.1, WP_065958389.1, WP_065961015.1, WP_065964775.1, WP_079150915.1

Subsystem: Threonine and Lysine Metabolism